Organism: Filimonas lacunae NBRC 104114, genome GCF_002355595.1 (Bacteroidota); 1 of 17 orthologous groups of one pathway present.

- Ycf37, Photosystem I assembly protein Ycf37, contains TPR repeats (COG5714): FLA_RS01450 (WP_144264136.1, 648 aa), FLA_RS12270 (WP_076380771.1, 542 aa), FLA_RS13020 (WP_076380985.1, 1117 aa), FLA_RS14885 (WP_076377968.1, 547 aa)
Not found in this genome: PsaA (COG5701), PsaB (COG5702), PsaC (COG5703), PsaD (COG5704), PsaE (COG5705), PsaF (COG5706), PsaI (COG5707), PsaJ (COG5708), PsaK (COG5709), PsaL (COG5710), PsaM (COG5711), Ycf4 (COG5712), Ycf3 (COG5713), Ycf33 (COG5715), LHCA5 (COG5743), PsaX (COG5745)

Pathway or system: Photosystem I.
